A KEGG organism pathway
Organism: Ruminococcus albus (Prokaryotes > Bacteria > Clostridia > Ruminococcus)
Derived from the reference map by orthology, which does not show that the pathway is active here.

## Reaction sequence 1
Step 1: D-Galactose <=> alpha-D-Galactose (R10619, EC 5.1.3.3). Catalysed by aldose 1-epimerase: Rumal_0185.
Step 2: alpha-D-Galactose => alpha-D-Galactose 1-phosphate. ATP + alpha-D-Galactose <=> ADP + alpha-D-Galactose 1-phosphate (R01092, EC 2.7.1.6). Catalysed by galactokinase: Rumal_1610.
Step 3: alpha-D-Galactose 1-phosphate + UDP-glucose <=> UDP-alpha-D-galactose + D-Glucose 1-phosphate. UDP-glucose + alpha-D-Galactose 1-phosphate <=> D-Glucose 1-phosphate + UDP-alpha-D-galactose (R00955, EC 2.7.7.12). Catalysed by UDPglucose--hexose-1-phosphate uridylyltransferase: Rumal_2095.
Step 4: UDP-alpha-D-galactose <=> UDP-glucose. UDP-glucose <=> UDP-alpha-D-galactose (R00291, EC 5.1.3.2). Catalysed by UDP-glucose 4-epimerase: Rumal_0312, Rumal_1245.

## Further reactions
* D-Tagatose 6-phosphate <=> D-Tagatose 1,6-bisphosphate. D-Tagatose 6-phosphate + ATP <=> D-Tagatose 1,6-bisphosphate + ADP (R03236, EC 2.7.1.11). Catalysed by 6-phosphofructokinase 1: Rumal_2486; ATP-dependent phosphofructokinase / diphosphate-dependent phosphofructokinase: Rumal_0431, Rumal_1631.
* D-Tagatose 6-phosphate <=> D-Tagatose 1,6-bisphosphate. CTP + D-Tagatose 6-phosphate <=> CDP + D-Tagatose 1,6-bisphosphate (R03237, EC 2.7.1.11). Catalysed by 6-phosphofructokinase 1: Rumal_2486.
* D-Tagatose 6-phosphate <=> D-Tagatose 1,6-bisphosphate. UTP + D-Tagatose 6-phosphate <=> UDP + D-Tagatose 1,6-bisphosphate (R03238, EC 2.7.1.11). Catalysed by 6-phosphofructokinase 1: Rumal_2486.
* D-Tagatose 6-phosphate <=> D-Tagatose 1,6-bisphosphate. ITP + D-Tagatose 6-phosphate <=> IDP + D-Tagatose 1,6-bisphosphate (R03239, EC 2.7.1.11). Catalysed by 6-phosphofructokinase 1: Rumal_2486.
* Lactose => alpha-D-Glucose + D-Galactose. Lactose + H2O <=> alpha-D-Glucose + D-Galactose (R01678, EC 3.2.1.23). Catalysed by beta-galactosidase: Rumal_0208, Rumal_2779.
* alpha-D-Glucose <=> alpha-D-Glucose 6-phosphate. ATP + alpha-D-Glucose <=> ADP + alpha-D-Glucose 6-phosphate (R01786, EC 2.7.1.2). Catalysed by glucokinase: Rumal_2867.
* Galactan => D-Galactose. Galactan + H2O <=> D-Galactose + Galactan (R01105, EC 3.2.1.23). Catalysed by beta-galactosidase: Rumal_0208, Rumal_2779.
* alpha-D-Galactosyl-(1->3)-1D-myo-inositol <=> D-Galactose + myo-Inositol. alpha-D-Galactosyl-(1->3)-1D-myo-inositol + H2O <=> myo-Inositol + D-Galactose (R01194, EC 3.2.1.22). Catalysed by alpha-galactosidase: Rumal_0146, Rumal_0597, Rumal_1008, Rumal_1055, Rumal_1567.
* Raffinose => Sucrose. Raffinose + H2O <=> D-Galactose + Sucrose (R01103, EC 3.2.1.22). Catalysed by alpha-galactosidase: Rumal_0146, Rumal_0597, Rumal_1008, Rumal_1055, Rumal_1567.
* Melibiose => D-Galactose + D-Glucose. Melibiose + H2O <=> D-Galactose + D-Glucose (R01101, EC 3.2.1.22). Catalysed by alpha-galactosidase: Rumal_0146, Rumal_0597, Rumal_1008, Rumal_1055, Rumal_1567.
* Stachyose => D-Galactose + Raffinose. Stachyose + H2O <=> Raffinose + D-Galactose (R03634, EC 3.2.1.22). Catalysed by alpha-galactosidase: Rumal_0146, Rumal_0597, Rumal_1008, Rumal_1055, Rumal_1567.
* D-Gal alpha 1->6D-Gal alpha 1->6D-Glucose => Melibiose + D-Galactose. D-Gal alpha 1->6D-Gal alpha 1->6D-Glucose + H2O <=> D-Galactose + Melibiose (R05549, EC 3.2.1.22). Catalysed by alpha-galactosidase: Rumal_0146, Rumal_0597, Rumal_1008, Rumal_1055, Rumal_1567.
* D-Glucose 1-phosphate <=> alpha-D-Glucose 6-phosphate (R00959, EC 5.4.2.2). Catalysed by phosphoglucomutase: Rumal_2924.
* 3-beta-D-Galactosyl-sn-glycerol <=> Glycerol + D-Galactose. 3-beta-D-Galactosyl-sn-glycerol + H2O <=> D-Galactose + Glycerol (R01104, EC 3.2.1.22). Catalysed by alpha-galactosidase: Rumal_0146, Rumal_0597, Rumal_1008, Rumal_1055, Rumal_1567.
* Epimelibiose <=> D-Mannose + D-Galactose. Epimelibiose + H2O <=> D-Mannose + D-Galactose (R01329, EC 3.2.1.22). Catalysed by alpha-galactosidase: Rumal_0146, Rumal_0597, Rumal_1008, Rumal_1055, Rumal_1567.
* Melibiitol <=> D-Sorbitol + D-Galactose. Melibiitol + H2O <=> D-Sorbitol + D-Galactose (R02926, EC 3.2.1.22). Catalysed by alpha-galactosidase: Rumal_0146, Rumal_0597, Rumal_1008, Rumal_1055, Rumal_1567.

## Compounds on the reference map, across all species
UDP-glucose; D-Glucose; UDP-alpha-D-galactose; D-Fructose 6-phosphate; Sucrose; D-Fructose; D-Glucose 1-phosphate; Glycerone phosphate; Glycerol; D-Glyceraldehyde 3-phosphate; D-Galactose; myo-Inositol; D-Mannose; Lactose; alpha-D-Glucose; alpha-D-Galactose 1-phosphate; Raffinose; D-Glyceraldehyde; alpha-D-Glucose 6-phosphate; D-Sorbitol; D-Tagatose; D-Galactonate; alpha-D-Galactose; D-Tagatose 6-phosphate; D-Galactose 6-phosphate; N-Acetyl-D-galactosamine; 2-Dehydro-3-deoxy-D-galactonate; alpha-D-Galactosyl-(1->3)-1D-myo-inositol; 2-Dehydro-3-deoxy-6-phospho-D-galactonate; Stachyose; Galactitol; D-Galactosamine; D-Galactono-1,5-lactone; D-Galactono-1,4-lactone; UDP-alpha-D-galactofuranose; D-Tagatose 1,6-bisphosphate; Lactose 6'-phosphate; Melibiitol; Epimelibiose; 3-beta-D-Galactosyl-sn-glycerol; Melibiose; D-Gal alpha 1->6D-Gal alpha 1->6D-Glucose; Galactan; Galactitol 1-phosphate; N-Acetyl-D-galactosamine 6-phosphate; D-Galactosamine 6-phosphate

Name of this pathway: Galactose metabolism - Ruminococcus albus
KEGG pathway ral00052
Class: Metabolism > Carbohydrate metabolism

## Modules complete in this genome
* Galactose degradation, Leloir pathway, galactose => alpha-D-glucose-1P (M00632)
* UDP-Gal biosynthesis, Gal => UDP-Gal (M00554)

## Related pathways
* Glycolysis / Gluconeogenesis; Pentose phosphate pathway; Pentose and glucuronate interconversions; Fructose and mannose metabolism; Amino sugar and nucleotide sugar metabolism
